Pathway: Tyrosine metabolism - Deinococcus rubellus
KEGG pathway drb00350
Organism: Deinococcus rubellus (Prokaryotes > Bacteria > Deinococcota > Deinococcus)
Projected from a reference pathway through KEGG orthologs, so not all of it need apply to this organism.
Class: Metabolism > Amino acid metabolism

Reactions:
L-Tyrosine <=> 3-(4-Hydroxyphenyl)pyruvate. L-Tyrosine + 2-Oxoglutarate <=> 3-(4-Hydroxyphenyl)pyruvate + L-Glutamate (R00734, EC 2.6.1.1, 2.6.1.9). Catalysed by aspartate aminotransferase: N0D28_08810; histidinol-phosphate aminotransferase: N0D28_02695.
